# Chromatin organisation > post-translational histone modification > histone lysine methylation > JmjC group histone demethylase activities > histone demethylase (JMJD6)

Organism: Musa acuminata
Source: MapMan bin assignment (PLAZA 5.0)

Genes assigned to this bin (2):
- Ma03_g26830
- Ma01_g14870

Identifier: 12.3.3.8.3
Parent bin: Chromatin organisation > post-translational histone modification > histone lysine methylation > JmjC group histone demethylase activities
